Organism: Marivita geojedonensis. Proteins placed by automatic annotation (unreviewed entries).

Sub-pathway: AMP from ADP
Step 1 of 1: adenylate kinase (EC 2.7.4.3). Genes: adk (MGEO_15145, A0A1X4NII8), adk (MGEO_07615, A0A1X4NN04)
  AMP + ATP = 2 ADP [RHEA:12973]

Sub-pathway: AMP from adenine
Step 1 of 1: adenine phosphoribosyltransferase (EC 2.4.2.7). Genes: apt (MGEO_07010, A0A1X4NMN4)
  AMP + diphosphate = 5-phospho-alpha-D-ribose 1-diphosphate + adenine [RHEA:16609]

Pathway: AMP biosynthesis via salvage pathway (purine metabolism) in Marivita geojedonensis.
